Organism: Vreelandella aquamarina. Proteins placed by automatic annotation (unreviewed entries).

Sub-pathway: L-histidine from 5-phospho-alpha-D-ribose 1-diphosphate
Step 1 of 9: ATP phosphoribosyltransferase (EC 2.4.2.17). Genes: hisG (HMEPL2_08950, A0A1N6G996)
  1-(5-phospho-beta-D-ribosyl)-ATP + diphosphate = 5-phospho-alpha-D-ribose 1-diphosphate + ATP [RHEA:18473]
Step 2 of 9: phosphoribosyl-ATP diphosphatase (EC 3.6.1.31). Genes: hisE (HMEPL2_17200, A0A0D7UUP8)
  1-(5-phospho-beta-D-ribosyl)-ATP + H2O = 1-(5-phospho-beta-D-ribosyl)-5'-AMP + diphosphate + H(+) [RHEA:22828]
Step 3 of 9: phosphoribosyl-AMP cyclohydrolase (EC 3.5.4.19); phosphoribosyl-ATP diphosphatase (EC 3.6.1.31). Genes: hisI (HMEPL2_05230, A0A1N6E3F0)
  1-(5-phospho-beta-D-ribosyl)-5'-AMP + H2O = 1-(5-phospho-beta-D-ribosyl)-5-[(5-phospho-beta-D-ribosylamino)methylideneamino]imidazole-4-carboxamide [RHEA:20049]
  1-(5-phospho-beta-D-ribosyl)-ATP + H2O = 1-(5-phospho-beta-D-ribosyl)-5'-AMP + diphosphate + H(+) [RHEA:22828]
Step 4 of 9: 1-(5-phosphoribosyl)-5-[(5-phosphoribosylamino)methylideneamino]imidazole-4-carboxamide isomerase (EC 5.3.1.16). Genes: hisA (HMEPL2_17950, A0A6F8XCI0)
  1-(5-phospho-beta-D-ribosyl)-5-[(5-phospho-beta-D-ribosylamino)methylideneamino]imidazole-4-carboxamide = 5-[(5-phospho-1-deoxy-D-ribulos-1-ylimino)methylamino]-1-(5-phospho-beta-D-ribosyl)imidazole-4-carboxamide [RHEA:15469]
Step 5 of 9: imidazole glycerol-phosphate synthase (EC 4.3.2.10). Genes: hisF1 (HMEPL2_17960, A0A6F8XCP5)
  5-[(5-phospho-1-deoxy-D-ribulos-1-ylimino)methylamino]-1-(5-phospho-beta-D-ribosyl)imidazole-4-carboxamide + L-glutamine = D-erythro-1-(imidazol-4-yl)glycerol 3-phosphate + 5-amino-1-(5-phospho-beta-D-ribosyl)imidazole-4-carboxamide + L-glutamate + H(+) [RHEA:24793]
Step 5 of 9: imidazole glycerol-phosphate synthase (EC 4.3.2.10); glutaminase (EC 3.5.1.2). Genes: hisH1 (HMEPL2_17940, A0A6F8XDJ5)
  5-[(5-phospho-1-deoxy-D-ribulos-1-ylimino)methylamino]-1-(5-phospho-beta-D-ribosyl)imidazole-4-carboxamide + L-glutamine = D-erythro-1-(imidazol-4-yl)glycerol 3-phosphate + 5-amino-1-(5-phospho-beta-D-ribosyl)imidazole-4-carboxamide + L-glutamate + H(+) [RHEA:24793]
  L-glutamine + H2O = L-glutamate + NH4(+) [RHEA:15889]
Step 6 of 9: imidazoleglycerol-phosphate dehydratase (EC 4.2.1.19). Genes: hisB (HMEPL2_17930, A0A0D7UW82)
  D-erythro-1-(imidazol-4-yl)glycerol 3-phosphate = 3-(imidazol-4-yl)-2-oxopropyl phosphate + H2O [RHEA:11040]
Step 7 of 9: histidinol-phosphate transaminase (EC 2.6.1.9). Genes: hisC (HMEPL2_18030, A0A1H8Q453)
  L-histidinol phosphate + 2-oxoglutarate = 3-(imidazol-4-yl)-2-oxopropyl phosphate + L-glutamate [RHEA:23744]
Step 9 of 9: histidinol dehydrogenase (EC 1.1.1.23). Genes: hisD (HMEPL2_08940, A0A6F8XAZ8)
  L-histidinol + 2 NAD(+) + H2O = L-histidine + 2 NADH + 3 H(+) [RHEA:20641]

Not placed at a step:
Other members. Genes: hisZ (HMEPL2_09550, A0A6F8XA46)

Pathway: L-histidine biosynthesis (amino-acid biosynthesis) in Vreelandella aquamarina.
